DNA damage response > nucleotide excision repair (NER) > global genome nucleotide excision repair (GG-NER) > UV-damaged DNA-binding protein (UV-DDB) heterodimer > ubiquitination complex adapter component DDB1
Chara braunii, MapMan bin assignment (PLAZA 5.0)

Identifier: 14.6.1.3.1
Parent bin: DNA damage response > nucleotide excision repair (NER) > global genome nucleotide excision repair (GG-NER) > UV-damaged DNA-binding protein (UV-DDB) heterodimer

Genes assigned to this bin (1):
- CBR_g19725
